A KEGG organism pathway
Organism: Leopardus geoffroyi (Geoffroy's cat) (Eukaryotes > Animals > Mammals > Carnivora)
Projected from a reference pathway through KEGG orthologs, so not all of it need apply to this organism.

Genes:
  HSPA8 (123600827): heat shock cognate 71 kDa protein isoform X1 [K03283]
  123610734: LOW QUALITY PROTEIN: heat shock cognate 71 kDa protein-like [K03283]
  SNW1 (123584141): SNW domain-containing protein 1 [K06063]
  123599850: peptidyl-prolyl isomerase E (cyclophilin E) [K09564; EC 5.2.1.8]
  PPIE (123599858): peptidyl-prolyl isomerase E (cyclophilin E) [K09564; EC 5.2.1.8]
  PPIH (123597710): peptidyl-prolyl isomerase H (cyclophilin H) [K09567; EC 5.2.1.8]
  PRPF19 (123601771): pre-mRNA-processing factor 19 [K10599; EC 2.3.2.27]
  SNRPB (123580411): small nuclear ribonucleoprotein B and B' [K11086]
  SNRPD1 (123587730): small nuclear ribonucleoprotein D1 [K11087]
  SNRPD3 (123588520): small nuclear ribonucleoprotein D3 [K11088]
  SNRPA (123578925): U1 small nuclear ribonucleoprotein A [K11091]
  SNRPA1 (123582576): U2 small nuclear ribonucleoprotein A' [K11092]
  123605922: U2 small nuclear ribonucleoprotein A' [K11092]
  SNRNP70 (123578061): U1 small nuclear ribonucleoprotein 70kDa [K11093]
  SNRPB2 (123580529): U2 small nuclear ribonucleoprotein B'' [K11094]
  123598002: U1 small nuclear ribonucleoprotein C [K11095]
  SNRPC (123608281): U1 small nuclear ribonucleoprotein C [K11095]
  SNRPD2 (123578189): small nuclear ribonucleoprotein D2 [K11096]
  SNRPE (123586842): small nuclear ribonucleoprotein E [K11097]
  123581406: small nuclear ribonucleoprotein F [K11098]
  SNRPF (123591964): small nuclear ribonucleoprotein F [K11098]
  SART1 (123602321): U4/U6.U5 tri-snRNP-associated protein 1 [K11984]
  LSM2 (123608161): U6 snRNA-associated Sm-like protein LSm2 [K12621]
  LSM3 (123606028): U6 snRNA-associated Sm-like protein LSm3 [K12622]
  LSM4 (123607418): U6 snRNA-associated Sm-like protein LSm4 [K12623]
  LSM5 (123606665): U6 snRNA-associated Sm-like protein LSm5 [K12624]
  LSM6 (123591765): U6 snRNA-associated Sm-like protein LSm6 [K12625]
  LSM7 (123605054): U6 snRNA-associated Sm-like protein LSm7 [K12626]
  LSM8 (123606755): U6 snRNA-associated Sm-like protein LSm8 [K12627]
  PRPF4 (123593009): U4/U6 small nuclear ribonucleoprotein PRP4 [K12662]
  PPIL1 (123608293): peptidyl-prolyl cis-trans isomerase-like 1 [K12733; EC 5.2.1.8]
  HNRNPA1 (123592017): heterogeneous nuclear ribonucleoprotein A1/A3 [K12741]
  123594642: heterogeneous nuclear ribonucleoprotein A1/A3 [K12741]
  HNRNPA3 (123599131): heterogeneous nuclear ribonucleoprotein A1/A3 [K12741]
  123607653: heterogeneous nuclear ribonucleoprotein A1/A3 [K12741]
  123595108: ATP-dependent RNA helicase DDX46/PRP5 [K12811; EC 5.6.2.7]
  DDX46 (123603879): ATP-dependent RNA helicase DDX46/PRP5 [K12811; EC 5.6.2.7]
  DDX39B (123609588): ATP-dependent RNA helicase UAP56/SUB2 [K12812; EC 5.6.2.7]
  DHX16 (123609556): pre-mRNA-splicing factor ATP-dependent RNA helicase DHX16 [K12813; EC 5.6.2.6]
  DHX38 (123579396): pre-mRNA-splicing factor ATP-dependent RNA helicase DHX38/PRP16 [K12815; EC 5.6.2.6]
  CDC40 (123608850): pre-mRNA-processing factor 17 [K12816]
  PRPF18 (123591013): pre-mRNA-splicing factor 18 [K12817]
  123602923: ATP-dependent RNA helicase DHX8/PRP22 [K12818; EC 5.6.2.6]
  DHX8 (123603785): ATP-dependent RNA helicase DHX8/PRP22 [K12818; EC 5.6.2.6]
  SLU7 (123611216): pre-mRNA-processing factor SLU7 [K12819]
  DHX15 (123596115): pre-mRNA-splicing factor ATP-dependent RNA helicase DHX15/PRP43 [K12820; EC 5.6.2.6]
  PRPF40B (123591492): pre-mRNA-processing factor 40 [K12821]
  PRPF40A (123598933): pre-mRNA-processing factor 40 [K12821]
  RBM25 (123584063): RNA-binding protein 25 [K12822]
  DDX5 (123604502): ATP-dependent RNA helicase DDX5/DBP2 [K12823; EC 5.6.2.7]
  TCERG1 (123605616): transcription elongation regulator 1 [K12824]
  SF3A1 (123588099): splicing factor 3A subunit 1 [K12825]
  SF3A2 (123605047): splicing factor 3A subunit 2 [K12826]
  SF3A3 (123597645): splicing factor 3A subunit 3 [K12827]
  SF3B1 (123599270): splicing factor 3B subunit 1 [K12828]
  SF3B2 (123602328): splicing factor 3B subunit 2 [K12829]
  SF3B3 (123579427): splicing factor 3B subunit 3 [K12830]
  SF3B4 (123598639): splicing factor 3B subunit 4 [K12831]
  SF3B5 (123609117): splicing factor 3B subunit 5 [K12832]
  SF3B6 (123581466): pre-mRNA branch site protein p14 [K12833]
  PHF5A (123590977): PHD finger-like domain-containing protein 5A [K12834]
  DDX42 (123603917): ATP-dependent RNA helicase DDX42 [K12835; EC 5.6.2.7]
  U2AF1L4 (123578282): splicing factor U2AF 35 kDa subunit [K12836]
  U2AF1 (123610515): splicing factor U2AF 35 kDa subunit [K12836]
  U2AF2 (123578533): splicing factor U2AF 65 kDa subunit [K12837]
  PUF60 (123586381): poly(U)-binding-splicing factor PUF60 [K12838]
  SMNDC1 (123577060): survival of motor neuron-related-splicing factor 30 [K12839]
  RBM17 (123592215): splicing factor 45 [K12840]
  CHERP (123605475): calcium homeostasis endoplasmic reticulum protein [K12841]
  U2SURP (123611459): U2-associated protein SR140 [K12842]
  PRPF3 (123598651): U4/U6 small nuclear ribonucleoprotein PRP3 [K12843]
  PRPF31 (123578603): U4/U6 small nuclear ribonucleoprotein PRP31 [K12844]
  SNU13 (123590801): U4/U6 small nuclear ribonucleoprotein SNU13 [K12845]
  SNRNP27 (123580912): U4/U6.U5 tri-snRNP-associated protein 3 [K12846]
  USP39 (123581050): U4/U6.U5 tri-snRNP-associated protein 2 [K12847]
  ZMAT2 (123604760): U4/U6.U5 tri-snRNP component SNU23 [K12848]
  PRPF38A (123597894): pre-mRNA-splicing factor 38A [K12849]
  PRPF38B (123598362): pre-mRNA-splicing factor 38B [K12850]
  EFTUD2 (123603838): 116 kDa U5 small nuclear ribonucleoprotein component [K12852]
  SNRNP200 (123581171): pre-mRNA-splicing helicase BRR2 [K12854; EC 5.6.2.6]
  PRPF6 (123579834): pre-mRNA-processing factor 6 [K12855]
  PRPF8 (123604410): pre-mRNA-processing factor 8 [K12856]
  SNRNP40 (123597505): Prp8 binding protein [K12857]
  DDX23 (123592113): ATP-dependent RNA helicase DDX23/PRP28 [K12858; EC 5.6.2.7]
  TXNL4A (123587949): U5 snRNP protein, DIM1 family [K12859]
  CDC5L (123608449): pre-mRNA-splicing factor CDC5/CEF1 [K12860]
  BCAS2 (123598495): pre-mRNA-splicing factor SPF27 [K12861]
  PLRG1 (123591213): pleiotropic regulator 1 [K12862]
  CWC15 (123600998): protein CWC15 [K12863]
  123601511: protein CWC15 [K12863]
  CTNNBL1 (123580235): beta-catenin-like protein 1 [K12864]
  PQBP1 (123594752): polyglutamine-binding protein 1 [K12865]
  WBP11 (123591533): WW domain-binding protein 11 [K12866]
  XAB2 (123607339): pre-mRNA-splicing factor SYF1 [K12867]
  SYF2 (123597368): pre-mRNA-splicing factor SYF2 [K12868]
  123597371: pre-mRNA-splicing factor SYF2 [K12868]
  CRNKL1 (123580555): crooked neck [K12869]
  123606057: pre-mRNA-splicing factor ISY1 [K12870]
  CCDC12 (123605594): coiled-coil domain-containing protein 12 [K12871]
  RBM22 (123576118): pre-mRNA-splicing factor RBM22/SLT11 [K12872]
  BUD31 (123589115): bud site selection protein 31 [K12873]
  AQR (123583216): intron-binding protein aquarius [K12874]
  ACIN1 (123583390): apoptotic chromatin condensation inducer in the nucleus [K12875]
  RBM8A (123598604): RNA-binding protein 8A [K12876]
  123590284: protein mago nashi [K12877]
  MAGOH (123597909): protein mago nashi [K12877]
  THOC1 (123587409): THO complex subunit 1 [K12878]
  THOC2 (123595001): THO complex subunit 2 [K12879]
  THOC3 (123610182): THO complex subunit 3 [K12880]
  ALYREF (123604151): THO complex subunit 4 [K12881]
  NCBP1 (123592957): nuclear cap-binding protein subunit 1 [K12882]
  NCBP2 (123611035): nuclear cap-binding protein subunit 2 [K12883]
  HNRNPC (123583297): heterogeneous nuclear ribonucleoprotein C1/C2 [K12884]
  RBMX (123594960): heterogeneous nuclear ribonucleoprotein G [K12885]
  HNRNPK (123593425): heterogeneous nuclear ribonucleoprotein K [K12886]
  HNRNPM (123605224): heterogeneous nuclear ribonucleoprotein M [K12887]
  HNRNPU (123585238): heterogeneous nuclear ribonucleoprotein U [K12888]
  SRSF1 (123603401): serine/arginine-rich splicing factor 1 [K12890]
  SRSF2 (123604063): serine/arginine-rich splicing factor 2/8 [K12891]
  SRSF3 (123609641): serine/arginine-rich splicing factor 3 [K12892]
  SRSF6 (123580188): serine/arginine-rich splicing factor 4/5/6 [K12893]
  SRSF5 (123581980): serine/arginine-rich splicing factor 4/5/6 [K12893]
  SRSF4 (123597486): serine/arginine-rich splicing factor 4/5/6 [K12893]
  SRSF7 (123581218): serine/arginine-rich splicing factor 7 [K12896]
  TRA2A (123606559): transformer-2 protein [K12897]
  TRA2B (123611140): transformer-2 protein [K12897]
  EIF4A3 (123604102): ATP-dependent RNA helicase [K13025; EC 5.6.2.7]
  SF1 (123601908): splicing factor 1 [K13095]
  FUS (123589577): RNA-binding protein FUS [K13098]
  GPKOW (123594190): G patch domain and KOW motifs-containing protein [K13101]
  BUD13 (123600699): pre-mRNA-splicing factor CWC26 [K13106]
  RBMX2 (123594697): RNA-binding motif protein, X-linked 2 [K13107]
  SNIP1 (123597629): smad nuclear-interacting protein 1 [K13108]
  THOC5 (123587980): THO complex subunit 5 [K13174]
  THOC6 (123589256): THO complex subunit 6 [K13175]
  THOC7 (123605820): THO complex subunit 7 [K13176]
  123581801: U2 spliceosomal RNA [K14277]
  123582227: U2 spliceosomal RNA [K14277]
  123582235: U2 spliceosomal RNA [K14277]
  123592354: U2 spliceosomal RNA [K14277]
  123592355: U2 spliceosomal RNA [K14277]
  123604773: U2 spliceosomal RNA [K14277]
  123604775: U2 spliceosomal RNA [K14277]
  123584496: U5 spliceosomal RNA [K14279]
  123600096: U5 spliceosomal RNA [K14279]
  123600097: U5 spliceosomal RNA [K14279]
  CASC3 (123603614): protein CASC3 [K14323]
  SRSF9 (123588000): serine/arginine-rich splicing factor 9 [K21123]
  CWC25 (123603574): pre-mRNA-splicing factor CWC25 [K28450]
  YJU2 (123605123): splicing factor YJU2 [K28527]

This pathway is Spliceosome - Leopardus geoffroyi (Geoffroy's cat).
KEGG pathway lgf03040
Class: Genetic Information Processing > Transcription

After transcription, eukaryotic mRNA precursors contain protein-coding exons and noncoding introns. In the following splicing, introns are excised and exons are joined by a macromolecular complex, the spliceosome. The standard spliceosome is made up of five small nuclear ribonucleoproteins (snRNPs), U1, U2, U4, U5, and U6 snRNPs, and several spliceosome-associated proteins (SAPs). Spliceosomes are not a simple stable complex, but a dynamic family of particles that assemble on the mRNA precursor and help fold it into a conformation that allows transesterification to proceed. Various spliceosome forms (e.g. A-, B- and C-complexes) have been identified.
